Atrazine degradation - Nitrosospira lacus
KEGG pathway nlc00791
Organism: Nitrosospira lacus (Prokaryotes > Bacteria > Betaproteobacteria > Nitrosospira)
Projected from a reference pathway through KEGG orthologs, so not all of it need apply to this organism.
Class: Metabolism > Xenobiotics biodegradation and metabolism

Reactions:
* Urea => CO2. Urea + H2O <=> CO2 + 2 Ammonia (R00131, EC 3.5.1.5). Catalysed by urease subunit alpha: ureC (EBAPG3_007780); urease subunit beta: EBAPG3_007775; urease subunit gamma: EBAPG3_007770.
* Urea => Urea-1-carboxylate. ATP + Urea + HCO3- <=> ADP + Orthophosphate + Urea-1-carboxylate (R00774, EC 6.3.4.6). Catalysed by urea/guanidine carboxylase: uca (EBAPG3_006860).
* Urea-1-carboxylate => CO2. Urea-1-carboxylate + H2O <=> 2 CO2 + 2 Ammonia (R00005, EC 3.5.1.54). Catalysed by allophanate hydrolase: atzF (EBAPG3_006865).
* Urea => HCO3-. Urea + 2 H2O <=> HCO3- + 2 Ammonia (R13420, EC 3.5.1.5). Catalysed by urease subunit alpha: ureC; urease subunit beta: EBAPG3_007775; urease subunit gamma: EBAPG3_007770.
* ATP + Guanidine + HCO3- <=> ADP + Orthophosphate + Carboxyguanidine (R13626, EC 6.3.4.26). Catalysed by urea/guanidine carboxylase: uca.
